EMBL GEMs Pararhizobium polonicum F5 1: Mannan Metabolism
Organism: Pararhizobium polonicum F5 1
3 reactions and 1 gene.
The model file names no subsystems; reactions are grouped by the subsystem or pathway that their identifiers have in BiGG, VMH, KEGG or MetaCyc, so a group may be only a fragment of its pathway.

1. Mannase
   H2O + Mannotetraose -> D-Mannose + Mannotriose (beta-1,4)  (cytosol)
   Genes: WP_068955767.1

2. Mannase
   H2O + Mannotriose (beta-1,4) -> D-Mannose + Mannobiose (beta-1,4)  (cytosol)
   Genes: WP_068955767.1

3. Mannase
   H2O + Mannobiose (beta-1,4) -> 2 D-Mannose  (cytosol)
   Genes: WP_068955767.1